MapMan bin: External stimuli response > drought > stomatal closure signalling > calcium sensor (CAS)
Species: Lactuca sativa
Database: MapMan bin assignment (PLAZA 5.0)
Identifier: 26.5.1.2
Parent bin: External stimuli response > drought > stomatal closure signalling

Genes assigned to this bin (1):
- Lsat_1_v5_gn_4_111701
